methylerythritol phosphate pathway

Organism: Streptococcus pneumoniae Taiwan19F-14
Source: SPNE487213Cyc 17.0 (computationally predicted pathway/genome database)

Reaction steps:
1. H+ + pyruvate + D-glyceraldehyde 3-phosphate => 1-deoxy-D-xylulose 5-phosphate + CO2 (EC 2.2.1.7; DXS-RXN)
   enzyme: 1-deoxyxylulose-5-phosphate synthase, encoded by SPT_2139; located in cytoplasm; evidence: computational, PMID 15189570
2. 1-deoxy-D-xylulose 5-phosphate + NADPH + H+ => 2-C-methyl-D-erythritol-4-phosphate + NADP+ (EC 1.1.1.267; DXPREDISOM-RXN)
   no enzyme is linked to this step in the database
3. H+ + 2-C-methyl-D-erythritol-4-phosphate + CTP => 4-(cytidine 5'-diphospho)-2-C-methyl-D-erythritol + diphosphate (EC 2.7.7.60; 2.7.7.60-RXN)
   enzyme: 2-C-methyl-D-erythritol 4-phosphate cytidylyltransferase, encoded by ispD (SPT_0957); located in cytoplasm
4. 4-(cytidine 5'-diphospho)-2-C-methyl-D-erythritol + ATP => H+ + 2-phospho-4-(cytidine 5'-diphospho)-2-C-methyl-D-erythritol + ADP (EC 2.7.1.148; 2.7.1.148-RXN)
   no enzyme is linked to this step in the database
5. 2-phospho-4-(cytidine 5'-diphospho)-2-C-methyl-D-erythritol => 2-C-methyl-D-erythritol-2,4-cyclodiphosphate + cytidine-5'-monophosphate (EC 4.6.1.12; RXN0-302)
   enzyme: 2C-methyl-D-erythritol 2,4-cyclodiphosphate synthase, encoded by ispD (SPT_0957); located in cytoplasm; evidence: computational, PMID 15189570
6. 2-C-methyl-D-erythritol-2,4-cyclodiphosphate + 2 reduced ferredoxin + H+ => 1-hydroxy-2-methyl-2-(E)-butenyl 4-diphosphate + 2 oxidized ferredoxin + H2O (EC 1.17.7.1; RXN0-882)
   no enzyme is linked to this step in the database
7. 1-hydroxy-2-methyl-2-(E)-butenyl 4-diphosphate + NAD(P)H + H+ => isopentenyl diphosphate + NAD(P)+ + H2O (EC 1.17.1.2; ISPH2-RXN)
   no enzyme is linked to this step in the database
8. isopentenyl diphosphate <=> dimethylallyl diphosphate (EC 5.3.3.2; IPPISOM-RXN)
   enzyme: isopentenyl pyrophosphate isomerase, encoded by fni (SPT_0429); located in cytoplasm
9. 1-hydroxy-2-methyl-2-(E)-butenyl 4-diphosphate + NAD(P)H + H+ => dimethylallyl diphosphate + NAD(P)+ + H2O (EC 1.17.1.2; RXN0-884)
   no enzyme is linked to this step in the database
   follows step 6

Genes (3): SPT_2139, ispD, fni

Identifier: NONMEVIPP-PWY
Synonyms: nonmevalonate isopentenyl diphosphate biosynthesis; methylerythritol phosphate degradation; MEP degradation; deoxyxylulose phosphate pathway; DOXP pathway; Rohmer pathway; isopentenyl diphosphate biosynthesis -- mevalonate-independent; nonmevalonate isoprenoid pathway; MEP pathway
Pathway class: Polyprenyl Biosynthesis
Part of: superpathway of geranylgeranyldiphosphate biosynthesis II (via MEP)
Evidence: computational
